Organism: Blautia obeum. Proteins placed by automatic annotation (unreviewed entries).

Sub-pathway: L-glutamate 5-semialdehyde from L-glutamate
Step 1 of 2: glutamate 5-kinase (EC 2.7.2.11). Genes: proB (ROSSTS7063_02376, A0A564U5F5)
  L-glutamate + ATP = L-glutamyl 5-phosphate + ADP [RHEA:14877]
Step 2 of 2: glutamate-5-semialdehyde dehydrogenase (EC 1.2.1.41). Genes: proA (ROSSTS7063_02373, A0A564U587)
  L-glutamate 5-semialdehyde + phosphate + NADP(+) = L-glutamyl 5-phosphate + NADPH + H(+) [RHEA:19541]

Sub-pathway: L-proline from L-glutamate 5-semialdehyde
Step 1 of 1: pyrroline-5-carboxylate reductase (EC 1.5.1.2). Genes: proC (ROSSTS7063_02054, A0A564TVM7)
  L-proline + NAD(+) = (S)-1-pyrroline-5-carboxylate + NADH + 2 H(+) [RHEA:14105]
  L-proline + NADP(+) = (S)-1-pyrroline-5-carboxylate + NADPH + 2 H(+) [RHEA:14109]

Pathway: L-proline biosynthesis (amino-acid biosynthesis) in Blautia obeum.
